A KEGG organism pathway
Organism: Alkalimarinus sediminis (Prokaryotes > Bacteria > other Gammaproteobacteria > Alkalimarinus)
Projected from a reference pathway through KEGG orthologs, so not all of it need apply to this organism.

Reaction sequence 1
1. Phosphatidate => CDP-diacylglycerol. CTP + Phosphatidate <=> Diphosphate + CDP-diacylglycerol (R01799, EC 2.7.7.41). Catalysed by phosphatidate cytidylyltransferase: NNL22_10025.
2. CDP-diacylglycerol => Phosphatidylserine. CDP-diacylglycerol + L-Serine <=> CMP + Phosphatidylserine (R01800, EC 2.7.8.8). Catalysed by CDP-diacylglycerol---serine O-phosphatidyltransferase: pssA (NNL22_12650).
3. Phosphatidylserine => Phosphatidylethanolamine. Phosphatidylserine <=> Phosphatidylethanolamine + CO2 (R02055, EC 4.1.1.65). Catalysed by phosphatidylserine decarboxylase: asd (NNL22_13890).

Further reactions
* Phosphatidylcholine => 1-Acyl-sn-glycero-3-phosphocholine. Phosphatidylcholine + H2O <=> 1-Acyl-sn-glycero-3-phosphocholine + Fatty acid (R01315, EC 3.1.1.4). Catalysed by phospholipase A1/A2: NNL22_00840.
* Phosphatidylcholine => 2-Acyl-sn-glycero-3-phosphocholine. Phosphatidylcholine + H2O <=> 2-Acyl-sn-glycero-3-phosphocholine + Fatty acid (R01316, EC 3.1.1.32). Catalysed by phospholipase A1/A2: NNL22_00840.
* sn-Glycero-3-phosphocholine => sn-Glycerol 3-phosphate + Choline. sn-Glycero-3-phosphocholine + H2O <=> Choline + sn-Glycerol 3-phosphate (R01030, EC 3.1.4.46). Catalysed by glycerophosphoryl diester phosphodiesterase: NNL22_08010.
* sn-Glycerol 3-phosphate <=> Glycerone phosphate. sn-Glycerol 3-phosphate + NAD+ <=> Glycerone phosphate + NADH + H+ (R00842, EC 1.1.1.94). Catalysed by glycerol-3-phosphate dehydrogenase (NAD(P)+): NNL22_06285.
* 1-Acyl-sn-glycerol 3-phosphate => Phosphatidate. Phosphatidate + CoA <=> 1-Acyl-sn-glycerol 3-phosphate + Acyl-CoA (R02241, EC 2.3.1.51). Catalysed by 1-acyl-sn-glycerol-3-phosphate acyltransferase: NNL22_09650, NNL22_16480.
* sn-Glycerol 3-phosphate <=> Glycerone phosphate. sn-Glycerol 3-phosphate + NADP+ <=> Glycerone phosphate + NADPH + H+ (R00844, EC 1.1.1.94). Catalysed by glycerol-3-phosphate dehydrogenase (NAD(P)+): NNL22_06285.
* sn-Glycerol 3-phosphate <=> Glycerone phosphate. sn-Glycerol 3-phosphate + FAD <=> Glycerone phosphate + FADH2 (R00848, EC 1.1.5.3). Catalysed by glycerol-3-phosphate dehydrogenase: NNL22_03570, glpD (NNL22_10855).
* sn-Glycerol 3-phosphate => 1-Acyl-sn-glycerol 3-phosphate. sn-Glycerol 3-phosphate + Acyl-CoA <=> 1-Acyl-sn-glycerol 3-phosphate + CoA (R00851, EC 2.3.1.15). Catalysed by glycerol-3-phosphate O-acyltransferase: plsB (NNL22_02925).
* sn-Glycerol 3-phosphate => 1-Acyl-sn-glycerol 3-phosphate. Acyl phosphate + sn-Glycerol 3-phosphate <=> 1-Acyl-sn-glycerol 3-phosphate + Orthophosphate (R12241, EC 2.3.1.275). Catalysed by acyl phosphate:glycerol-3-phosphate acyltransferase: plsY (NNL22_01710).
* Phosphatidylserine => 2-Acyl-sn-glycero-3-phosphoserine. Phosphatidylserine + H2O <=> 2-Acyl-sn-glycero-3-phosphoserine + Fatty acid (R04034, EC 3.1.1.32). Catalysed by phospholipase A1/A2: NNL22_00840.
* Phosphatidylethanolamine => 1-Acyl-sn-glycero-3-phosphoethanolamine. Phosphatidylethanolamine + H2O <=> 1-Acyl-sn-glycero-3-phosphoethanolamine + Fatty acid (R02053, EC 3.1.1.4). Catalysed by phospholipase A1/A2: NNL22_00840.
* sn-Glycero-3-phosphoethanolamine => Ethanolamine + sn-Glycerol 3-phosphate. sn-Glycero-3-phosphoethanolamine + H2O <=> Ethanolamine + sn-Glycerol 3-phosphate (R01470, EC 3.1.4.46). Catalysed by glycerophosphoryl diester phosphodiesterase: NNL22_08010.
* Phosphatidylethanolamine => 2-Acyl-sn-glycero-3-phosphoethanolamine. Phosphatidylethanolamine + H2O <=> 2-Acyl-sn-glycero-3-phosphoethanolamine + Fatty acid (R02054, EC 3.1.1.32). Catalysed by phospholipase A1/A2: NNL22_00840.
* CDP-diacylglycerol => Phosphatidylglycerophosphate. CDP-diacylglycerol + sn-Glycerol 3-phosphate <=> CMP + Phosphatidylglycerophosphate (R01801, EC 2.7.8.5). Catalysed by CDP-diacylglycerol---glycerol-3-phosphate 3-phosphatidyltransferase: pgsA (NNL22_05850).
* Phosphatidylglycerophosphate => Phosphatidylglycerol. Phosphatidylglycerophosphate + H2O <=> Phosphatidylglycerol + Orthophosphate (R02029, EC 3.1.3.27). Catalysed by phosphatidylglycerophosphatase A: NNL22_12845.
* CDP-diacylglycerol + Phosphatidylglycerol => Cardiolipin. Phosphatidylglycerol + CDP-diacylglycerol <=> Cardiolipin + CMP (R02030, EC 2.7.8.41). Catalysed by cardiolipin synthase (CMP-forming): NNL22_09530.
* Phosphatidylglycerol => Cardiolipin. 2 Phosphatidylglycerol <=> Cardiolipin + Glycerol (R07390, EC 2.7.8.-). Catalysed by cardiolipin synthase A/B: cls (NNL22_16960).
* Phosphatidylglycerol => Cardiolipin. Phosphatidylglycerol + Phosphatidylethanolamine <=> Cardiolipin + Ethanolamine (R11062, EC 2.7.8.-). Catalysed by cardiolipin synthase C: NNL22_11655, NNL22_14705.

This pathway is Glycerophospholipid metabolism - Alkalimarinus sediminis.
KEGG pathway asem00564
Class: Metabolism > Lipid metabolism

Modules complete in this genome
* Phosphatidylethanolamine (PE) biosynthesis, PA => PS => PE (M00093)
